Organism: Lupinus albus
Source: MapMan bin assignment (PLAZA 5.0)

Methylation (16):
Lalb_Chr25g0278621, Lalb_Chr01g0021141, Lalb_Chr01g0011811, Lalb_Chr07g0180591, Lalb_Chr25g0284721, Lalb_Chr13g0297371, Lalb_Chr03g0025521, Lalb_Chr12g0202131, Lalb_Chr07g0194231, Lalb_Chr19g0133121, Lalb_Chr06g0172261, Lalb_Chr07g0183301, Lalb_Chr05g0212541, Lalb_Chr19g0138821, Lalb_Chr12g0209881, Lalb_Chr01g0002321

Pseudouridylation (11):
Lalb_Chr15g0090361, Lalb_Chr22g0356411, Lalb_Chr20g0122851, Lalb_Chr12g0200071, Lalb_Chr07g0181091, Lalb_Chr01g0005391, Lalb_Chr21g0313541, Lalb_Chr13g0299521, Lalb_Chr14g0364491, Lalb_Chr21g0313671, Lalb_Chr22g0359191

MapMan bin: Protein biosynthesis > ribosome biogenesis > rRNA biosynthesis > post-transcriptional rRNA modification
Identifier: 17.1.1.2
Parent bin: Protein biosynthesis > ribosome biogenesis > rRNA biosynthesis
Child terms with annotated genes: Protein biosynthesis > ribosome biogenesis > rRNA biosynthesis > post-transcriptional rRNA modification > methylation (16); Protein biosynthesis > ribosome biogenesis > rRNA biosynthesis > post-transcriptional rRNA modification > pseudouridylation (11)
